Organism: Candidatus Nanopelagicus hibericus. Proteins placed by automatic annotation (unreviewed entries).

Sub-pathway: S-adenosyl-L-methionine from L-methionine
Step 1 of 1: methionine adenosyltransferase (EC 2.5.1.6). Genes: metK (B1s21160_03050, A0A249K956)
  L-methionine + ATP + H2O = S-adenosyl-L-methionine + phosphate + diphosphate [RHEA:21080]

Pathway: S-adenosyl-L-methionine biosynthesis (amino-acid biosynthesis) in Candidatus Nanopelagicus hibericus.
